Lysine biosynthesis in Herbiconiux SALV-R1

Genome GCF_013113715.1 (Actinomycetota); 11 of 12 orthologous groups present.

- MetL1, Aspartate kinase (COG0527; EC 2.7.2.4): HL652_RS13945 (WP_171705878.1, 443 aa)
- Asd, Aspartate-semialdehyde dehydrogenase (COG0136; EC 1.2.1.11): HL652_RS13940 (WP_253743888.1, 345 aa)
- DapA, 4-hydroxy-tetrahydrodipicolinate synthase (COG0329; EC 4.3.3.7): HL652_RS04880 (WP_253743814.1, 311 aa), HL652_RS16880 (WP_171706383.1, 307 aa), HL652_RS17435 (WP_171706479.1, 305 aa), HL652_RS17800 (WP_171706547.1, 305 aa), HL652_RS20145 (WP_171707481.1, 298 aa)
- DapD, Tetrahydrodipicolinate N-succinyltransferase (COG2171; EC 2.3.1.117): HL652_RS10040 (WP_171705194.1, 321 aa)
- AbgB, N-acetyldiaminopimelate deacetylase (COG1473; EC 3.5.1.47): HL652_RS14755 (WP_171706014.1, 378 aa)
- DapF, Diaminopimelate epimerase (COG0253; EC 5.1.1.7): HL652_RS04935 (WP_171704261.1, 293 aa)
- LysA, Diaminopimelate decarboxylase (COG0019; EC 4.1.1.20): HL652_RS09140 (WP_171705045.1, 467 aa)
- ARO8, 2-aminoadipate aminotransferase (COG1167; EC 2.6.1.39): HL652_RS09830 (WP_171705163.1, 450 aa), HL652_RS10780 (WP_171705317.1, 445 aa), HL652_RS14975 (WP_171706051.1, 485 aa), HL652_RS15235 (WP_171706094.1, 489 aa), HL652_RS18810 (WP_253743460.1, 439 aa)
- LysX, LysW-2-aminoadipate ligase (COG0189; EC 6.3.2.43): HL652_RS05455 (WP_171704347.1, 323 aa)
- Lys2b, 2-aminoadipate reductase (COG3320; EC 1.2.1.31): HL652_RS06030 (WP_171704461.1, 789 aa)
- Saccharopine reductase, EC 1.5.1.10 (COG1748): HL652_RS14160 (WP_171705908.1, 424 aa)
Not found in this genome: DapB (COG0289)
